Organism: Palleronia aestuarii. Proteins placed by automatic annotation (unreviewed entries).

Sub-pathway: glycine from L-serine
Step 1 of 1: glycine hydroxymethyltransferase (EC 2.1.2.1). Genes: glyA (LX81_02412, A0A2W7Q1R7)
  (6R)-5,10-methylene-5,6,7,8-tetrahydrofolate + glycine + H2O = (6S)-5,6,7,8-tetrahydrofolate + L-serine [RHEA:15481]

Pathway: glycine biosynthesis (amino-acid biosynthesis) in Palleronia aestuarii.
